# Cell cycle organisation > mitosis and meiosis > metaphase to anaphase transition > Anaphase-Promoting Complex/Cyclosome (APC/C)-dependent ubiquitination > APC/C E3 ubiquitin protein ligase complex > arc lamp subcomplex > component APC7

Organism: Petunia axillaris
Source: MapMan bin assignment (PLAZA 5.0)

Genes assigned to this bin (1):
- Peaxi162Scf00386g00615

Identifier: 13.3.3.1.1.2.3
Parent bin: Cell cycle organisation > mitosis and meiosis > metaphase to anaphase transition > Anaphase-Promoting Complex/Cyclosome (APC/C)-dependent ubiquitination > APC/C E3 ubiquitin protein ligase complex > arc lamp subcomplex
